Cell cycle organisation > organelle division > plastid division > FtsZ ring placement > assembly factor (ARC3)
Eucalyptus grandis, MapMan bin assignment (PLAZA 5.0)

Identifier: 13.6.1.2.4
Parent bin: Cell cycle organisation > organelle division > plastid division > FtsZ ring placement

Genes assigned to this bin (1):
- LOC104453610 (protein ACCUMULATION AND REPLICATION OF CHLOROPLASTS 3)
